Taurine and hypotaurine metabolism - Photorhabdus akhurstii
KEGG pathway pakh00430
Organism: Photorhabdus akhurstii (Prokaryotes > Bacteria > Enterobacteria > Photorhabdus)
Genes are placed on KEGG's reference pathway by orthology. The organism may not use every step.
Class: Metabolism > Metabolism of other amino acids

Phosphate acetyltransferase-acetate kinase pathway, acetyl-CoA => acetate (module M00579, complete in this genome)
Step 1: Acetyl-CoA <=> Acetyl phosphate. Acetyl-CoA + Orthophosphate <=> CoA + Acetyl phosphate (R00230, EC 2.3.1.8). Catalysed by phosphate acetyltransferase: B0X70_15875.
Step 2: Acetyl phosphate <=> Acetate. ATP + Acetate <=> ADP + Acetyl phosphate (R00315, EC 2.7.2.1). Catalysed by acetate kinase: B0X70_15870.

Further reactions
* Taurine => Aminoacetaldehyde + Sulfite. Taurine + 2-Oxoglutarate + Oxygen <=> Sulfite + Aminoacetaldehyde + Succinate + CO2 (R05320, EC 1.14.11.17). Catalysed by taurine dioxygenase: B0X70_01915.

Modules complete in this genome
* Phosphate acetyltransferase-acetate kinase pathway, acetyl-CoA => acetate (M00579)
